# Protein homeostasis > ubiquitin-proteasome system > ubiquitin-fold protein deconjugation > SUMO deconjugation > protease (ELS)

Organism: Sorghum bicolor
Source: MapMan bin assignment (PLAZA 5.0)

Genes assigned to this bin (3):
- LOC110432992 (uncharacterized LOC110432992)
- LOC8075342 (ubiquitin-like-specific protease ESD4)
- LOC8082302 (ubiquitin-like-specific protease ESD4)

Identifier: 19.2.3.2.1
Parent bin: Protein homeostasis > ubiquitin-proteasome system > ubiquitin-fold protein deconjugation > SUMO deconjugation
